Organism: Puniceibacterium sediminis. Proteins placed by automatic annotation (unreviewed entries).

Member: purine-nucleoside phosphorylase (EC 2.4.2.1). Genes: SAMN06265370_10820 (A0A238WX64)
  a purine D-ribonucleoside + phosphate = a purine nucleobase + alpha-D-ribose 1-phosphate [RHEA:19805]

Pathway: purine nucleoside salvage (purine metabolism) in Puniceibacterium sediminis.
